# Protein modification > phosphorylation > protein aspartate phosphatase superfamily > FCP phosphatase families > subcluster E phosphatase

Organism: Vaccinium macrocarpon
Source: MapMan bin assignment (PLAZA 5.0)

Genes assigned to this bin (2):
- vmacro08877
- vmacro10040

Identifier: 18.4.26.1.3
Parent bin: Protein modification > phosphorylation > protein aspartate phosphatase superfamily > FCP phosphatase families
